DUMP biosynthesis in Achromobacter insuavis

Class: Pyrimidine metabolism. Proteins placed by automatic annotation (unreviewed entries).

Sub-pathway: dUMP from dCTP (dUTP route)
Step 1 of 2: dCTP deaminase (EC 3.5.4.13). Genes: dcd (LMG26845_00995, A0A6J4ZJI2)
  dCTP + H2O + H(+) = dUTP + NH4(+) [RHEA:22680]
